Type IVB secretion/DNA transfer system in Rhizobacter gummiphilus NS21

Genome GCF_002116905.1 (Betaproteobacteria); 1 of 7 orthologous groups present.

- DotG, Type IVB secretion/DNA transfer system protein DotG/IcmE, contains pentapeptide repeats (COG1357): A4W93_RS15075 (WP_085751379.1, 192 aa), A4W93_RS27715 (WP_085753686.1, 232 aa)
Not found in this genome: DotC (COG6034), DotD (COG6035), DotE (COG6036), DotF (COG6037), DotH (COG6038), DotN (COG6039)
